Organism: Rattus norvegicus (translated from human by orthology)

Regulation collected from pathway and interaction resources:
- Myc (Myc proto-oncogene protein) activates [this gene product] [SPIKE; PMID 17093053]
- Wee1 (Wee1-like protein kinase) inhibits [this gene product] [SIGNOR; PMID 33450002]
- Signalling regulators without a cited paper, each activates [this gene product]: Egr1, Src [Wang]
- Egr1 induces transcription of [this gene product] [ENCODE-proximal, PAZAR, RegNetwork, TFactS, TRED, TRRUST, DoRothEA confidence A; PMID 9988683]
- Foxp3 regulates transcription of [this gene product] [HTRIdb; PMID 20554955]
- Binding partners, no direction known: Cnnm1 [HINT, HuRI, IntAct; PMID 27880917, 28330616, 33961781, 32296183]; [this gene product] [HINT, HPRD; PMID 15571731, 16142898, 18058037]; Ptp4a2 [HINT, IntAct, SPIKE; PMID 17353931, 28330616, 33961781, 36300783, 17145710]

Target: Ptp4a1
Identifier: Q78EG7
Protein name: Protein tyrosine phosphatase type IVA 1